Organism: Mycobacterium palustre. Proteins placed by automatic annotation (unreviewed entries).

Other members. Genes: pafA (AWC19_24255, A0A1X2A139)

Pathway: protein pupylation (protein modification) in Mycobacterium palustre.
